Organism: Actinotalea JY-7876, genome GCF_014042015.1 (Actinomycetota); 9 of 9 orthologous groups of one pathway present.

- NadB, Aspartate oxidase (COG0029; EC 1.4.3.16): H2O74_RS02795 (WP_255491748.1, 570 aa)
  L-aspartate + O2 = iminosuccinate + H2O2
- NadA, Quinolinate synthase (COG0379; EC 2.5.1.72): H2O74_RS09405 (WP_182111349.1, 412 aa)
  iminosuccinate + dihydroxyacetone phosphate = quinolinate + phosphate + 2 H2O + H(+)
- NadC, Nicotinate-nucleotide pyrophosphorylase (COG0157; EC 2.4.2.19): H2O74_RS02810 (WP_255491874.1, 288 aa)
  nicotinate beta-D-ribonucleotide + CO2 + diphosphate = quinolinate + 5-phospho-alpha-D-ribose 1-diphosphate + 2 H(+)
- PncB, Nicotinate phosphoribosyltransferase (COG1488; EC 6.3.4.21): H2O74_RS05325 (WP_182113457.1, 473 aa)
  5-phospho-alpha-D-ribose 1-diphosphate + nicotinate + ATP + H2O = nicotinate beta-D-ribonucleotide + ADP + phosphate + diphosphate
- NadD, Nicotinate mononucleotide adenylyltransferase (COG1057; EC 2.7.7.18): H2O74_RS10410 (WP_182111522.1, 200 aa)
  nicotinate beta-D-ribonucleotide + ATP + H(+) = deamido-NAD(+) + diphosphate
- NadE, NAD+ synthase (COG0171; EC 6.3.1.5): H2O74_RS09760 (WP_182111413.1, 550 aa)
  deamido-NAD(+) + NH4(+) + ATP = AMP + diphosphate + NAD(+) + H(+)
- NadR, Nicotinamide mononucleotide adenylyltransferase (COG1056; EC 2.7.7.1): H2O74_RS10085 (WP_182111464.1, 353 aa)
  beta-nicotinamide D-ribonucleotide + ATP + H(+) = diphosphate + NAD(+)
- PncC, Nicotinamide mononucleotide deamidase (COG1546; EC 3.5.1.42): H2O74_RS06240 (WP_220458026.1, 169 aa), H2O74_RS15755 (WP_182112435.1, 167 aa)
  beta-nicotinamide D-ribonucleotide + H2O = nicotinate beta-D-ribonucleotide + NH4(+)
- NadR3, Ribosylnicotinamide kinase (COG3172; EC 2.7.1.22): H2O74_RS10085 (WP_182111464.1, 353 aa)
  beta-nicotinamide D-riboside + ATP = beta-nicotinamide D-ribonucleotide + ADP + H(+)

Pathway or system: NAD biosynthesis.
